7-cyano-7-deazaguanine biosynthesis in Ectopseudomonas toyotomiensis

Class: Purine metabolism. Proteins placed by automatic annotation (unreviewed entries).

Member: 6-carboxytetrahydropterin synthase (EC 4.1.2.50). Genes: SAMN05216177_1193 (A0A1I5YZE4)
  7,8-dihydroneopterin 3'-triphosphate + H2O = 6-carboxy-5,6,7,8-tetrahydropterin + triphosphate + acetaldehyde + 2 H(+) [RHEA:27966]
Member: 7-carboxy-7-deazaguanine synthase (EC 4.3.99.3). Genes: queE (SAMN05216177_101330, A0A1I5MSV9)
  6-carboxy-5,6,7,8-tetrahydropterin + H(+) = 7-carboxy-7-carbaguanine + NH4(+) [RHEA:27974]
Member: 7-cyano-7-deazaguanine synthase (EC 6.3.4.20). Genes: queC (SAMN05216177_101329, A0A1I5MT68)
  7-carboxy-7-carbaguanine + NH4(+) + 2 ATP = 7-cyano-7-carbaguanine + 2 AMP + 2 diphosphate + 2 H(+) [RHEA:27982]
